Organism: Xenorhabdus bovienii str. kraussei Quebec. Proteins placed by automatic annotation (unreviewed entries).

Sub-pathway: KDO(2)-lipid A from CMP-3-deoxy-D-manno-octulosonate and lipid IV(A)
Step 3 of 4: Kdo2-lipid IVA acyltransferase (EC 2.3.1.241). Genes: lpxL (XBKQ1_740001, A0A077PBB3)
  an alpha-Kdo-(2->4)-alpha-Kdo-(2->6)-lipid IVA + a fatty acyl-[ACP] = an alpha-Kdo-(2->4)-alpha-Kdo-(2->6)-(acyl)-lipid IVA + holo-[ACP] [RHEA:69396]
Step 4 of 4: acyl-Kdo2-lipid IVA acyltransferase (EC 2.3.1.243). Genes: lpxM (XBKQ1_850049, A0A077PN91)
  an alpha-Kdo-(2->4)-alpha-Kdo-(2->6)-(acyl)-lipid IVA + a fatty acyl-[ACP] = an alpha-Kdo-(2->4)-alpha-Kdo-(2->6)-lipid A + holo-[ACP] [RHEA:69400]

Not placed at a step:
Other members. Genes: acpP (XBKQ1_1850030, A0A077P3R9)

Pathway: KDO(2)-lipid A biosynthesis (glycolipid biosynthesis) in Xenorhabdus bovienii str. kraussei Quebec.
